Organism: Massilia cavernae. Proteins placed by automatic annotation (unreviewed entries).

Sub-pathway: dimethylallyl diphosphate from (2E)-4-hydroxy-3-methylbutenyl diphosphate
Step 1 of 1: 4-hydroxy-3-methylbut-2-enyl diphosphate reductase (EC 1.17.7.4). Genes: ispH (D3872_17325, A0A418XPV2)
  dimethylallyl diphosphate + 2 oxidized [2Fe-2S]-[ferredoxin] + H2O = (2E)-4-hydroxy-3-methylbut-2-enyl diphosphate + 2 reduced [2Fe-2S]-[ferredoxin] + 2 H(+) [RHEA:24825]
  isopentenyl diphosphate + 2 oxidized [2Fe-2S]-[ferredoxin] + H2O = (2E)-4-hydroxy-3-methylbut-2-enyl diphosphate + 2 reduced [2Fe-2S]-[ferredoxin] + 2 H(+) [RHEA:24488]

Pathway: dimethylallyl diphosphate biosynthesis (isoprenoid biosynthesis) in Massilia cavernae.
